# Folate transport and metabolism - Nothobranchius furzeri (turquoise killifish)
KEGG pathway nfu04981
Organism: Nothobranchius furzeri (turquoise killifish) (Eukaryotes > Animals > Fishes > other Teleostei)
Projected from a reference pathway through KEGG orthologs, so not all of it need apply to this organism.
Class: Organismal Systems > Digestive system

## Genes
dhfr (107373203): dihydrofolate reductase-like [K00287; EC 1.5.1.3]
107373958: dihydrofolate reductase-like [K00287; EC 1.5.1.3]
zgc:153031 (107389059): dihydrofolate reductase-like [K00287; EC 1.5.1.3]
mthfd1b (107392490): C-1-tetrahydrofolate synthase, cytoplasmic [K00288; EC 1.5.1.5, 3.5.4.9, 6.3.4.3]
bhmt (107374849): betaine--homocysteine S-methyltransferase 1-like [K00544; EC 2.1.1.5]
107394162: betaine--homocysteine S-methyltransferase 1 [K00544; EC 2.1.1.5]
zgc:172121 (107387417): homocysteine S-methyltransferase 2-like isoform X1 [K00547; EC 2.1.1.10]
mtr (107396795): methionine synthase [K00548; EC 2.1.1.13]
tyms (107382510): thymidylate synthase [K00560; EC 2.1.1.45]
shmt1 (107376338): serine hydroxymethyltransferase, cytosolic [K00600; EC 2.1.2.1]
shmt2 (107385342): serine hydroxymethyltransferase, mitochondrial [K00600; EC 2.1.2.1]
fpgs (107395113): folylpolyglutamate synthase, mitochondrial [K01930; EC 6.3.2.17]
mthfs (107381922): 5-formyltetrahydrofolate cyclo-ligase [K01934; EC 6.3.3.2]
abcc1 (107391801): multidrug resistance-associated protein 1-like [K05665; EC 7.6.2.3]
abcc6a (107392837): multidrug resistance-associated protein 1-like [K05665; EC 7.6.2.3]
abcc2 (107375667): canalicular multispecific organic anion transporter 1 isoform X1 [K05666]
abcc3 (107388296): canalicular multispecific organic anion transporter 2-like isoform X1 [K05667]
wu:fb13g09 (107379060): multidrug resistance-associated protein 5 [K05668]
abcc4 (107380995): multidrug resistance-associated protein 4 [K05673]
107374082: ATP-binding cassette sub-family G member 2-like [K05681]
abcg2a (107376824): ATP-binding cassette sub-family G member 2-like [K05681]
abcg2b (107388909): ATP-binding cassette sub-family G member 2-like [K05681]
slc22a6l (107386387): solute carrier family 22 member 6-like [K08203]
rtbdn (107376224): retbindin [K13649]
folr (107380468): folate receptor beta-like [K13649]
slco2b1 (107387167): solute carrier organic anion transporter family member 2B1-like [K14352]
slc19a1 (107380882): folate transporter 1 [K14609]
slc46a1 (107380390): LOW QUALITY PROTEIN: proton-coupled folate transporter [K14613]
107380625: proton-coupled folate transporter-like [K14613]
mthfr (107391521): methylenetetrahydrofolate reductase [K25004; EC 1.5.1.53]
